One subsystem of EMBL GEMs Thiorhodococcus drewsii AZ1, a genome-scale metabolic model of Thiorhodococcus drewsii AZ1: 4 reactions and 6 genes.
The model file names no subsystems; reactions are grouped by the subsystem or pathway that their identifiers have in BiGG, VMH, KEGG or MetaCyc, so a group may be only a fragment of its pathway.

- ATP + L-Glutamate + Ammonium → ADP + L-Glutamine + H+ + Phosphate in the cytosol. Glutamine synthetase (EC 6.3.1.2), encoded by WP_007040874.1.
- L-Glutamine + H2O → L-Glutamate + Ammonium in the cytosol. Glutaminase (EC 6.3.5.5), encoded by WP_007039289.1.
- L-Glutamate + H+ → 4-Aminobutanoate + CO2 in the cytosol. Glutamate Decarboxylase (EC 4.1.1.15), encoded by WP_007043206.1.
- 2-Oxoglutarate + L-Glutamine + H+ + NADPH → 2 L-Glutamate + NADP+ in the cytosol. Glutamate synthase (NADPH) (EC 1.4.1.13), encoded by (WP_007040900.1 and WP_007040901.1) or (WP_007040901.1 and WP_007041146.1).

Subsystem: Glutamate metabolism